Cip2a
Organism: Mus musculus (translated from human by orthology)
Modification: phosphorylation
Evidence: text mining, prediction, high-throughput screens or automatic expansion of pathway diagrams; not curated as such by hand; the effect may be indirect
Protein name: Protein CIP2A

Proteins and sites reported downstream:
1. App: Thr668 [REACH, Sparser; PMID 30021167, 31892243]; Thr743 [REACH, Sparser; PMID 30021167, 31892243]
2. Mtor: Ser2448 [REACH; PMID 27144172]
3. Myc: Ser62 [REACH; PMID 33038488]